AGORA2 Lactobacillus helveticus H10: Vitamin B2 metabolism
Organism: Lactobacillus helveticus H10
6 reactions and 11 genes.
Reactions are grouped by the subsystem they have in other AGORA2 strains.

1. Ferroxidase (FERO), EC 1.16.3.1
   4 Fe2+ + 4 proton + O2 => 4 Fe3+ + 2 Water  (cytoplasm)
   Genes: LBHH_RS05470 or LBHH_RS05005
   MetaNetX MNXR2250

2. GTP diphosphokinase (GTPDPK), EC 2.7.6.5
   ATP + GTP => AMP + Guanosine 3-diphosphate 5-triphosphate + proton  (cytoplasm)
   Genes: LBHH_RS06300 or WP_041809545.1 or WP_014563962.1 or LBHH_RS07755
   MetaNetX MNXR69192

3. 5-Nucleotidase (dTMP) (NTD5_a), EC 3.1.3.35, 3.1.3.5, 3.1.3.89
   Water + NMN => hydrogenphosphate + N-Ribosylnicotinamide  (cytoplasm)
   Genes: LBHH_RS05400 or LBHH_RS03455
   MetaNetX MNXR15016

4. Acid Phosphatase (FMN) (ACP1_FMN_), EC 3.1.3.2
   FMN + Water => hydrogenphosphate + Riboflavin  (cytoplasm)
   Genes: WP_014564010.1 or WP_041809320.1
   MetaNetX MNXR68280

5. Riboflavin Kinase (RBFK), EC 2.7.1.26
   ATP + Riboflavin => ADP + FMN + proton  (cytoplasm)
   Genes: 767462.3.913_17_19.peg
   KEGG R00549; MetaNetX MNXR103429

6. FMN Adenylyltransferase (FMNAT), EC 2.7.7.2
   ATP + FMN + proton => Flavin adenine dinucleotide oxidized + Diphosphate  (cytoplasm)
   Genes: 767462.3.913_17_19.peg
   Rhea 17240; KEGG R00161; MetaNetX MNXR95501

Genes: WP_014564010.1, WP_041809320.1, LBHH_RS05470, LBHH_RS05005, 767462.3.913_17_19.peg, LBHH_RS06300, WP_041809545.1, WP_014563962.1, LBHH_RS07755, LBHH_RS05400, LBHH_RS03455